# Selenocompound metabolism - Denitratisoma sp. DHT3
KEGG pathway deni00450
Organism: Denitratisoma sp. DHT3 (Prokaryotes > Bacteria > Betaproteobacteria > Denitratisoma)
Derived from the reference map by orthology, which does not show that the pathway is active here.
Only part of this genome's gene assignments is listed here.
Class: Metabolism > Metabolism of other amino acids

Reactions:
- Hydrogen selenide => Selenophosphoric acid. ATP + Hydrogen selenide + H2O <=> AMP + Selenophosphoric acid + Orthophosphate (R03595, EC 2.7.9.3). Catalysed by selenide, water dikinase: B9N43_06985.
- Selenite => Hydrogen selenide. Hydrogen selenide + 3 NADP+ + 3 H2O <=> Selenite + 3 NADPH + 5 H+ (R03596, EC 1.8.1.9). Catalysed by thioredoxin reductase (NADPH): trxB (B9N43_00700).
- Methylselenic acid => Methaneselenol. 2 NADPH + 2 H+ + Methylselenic acid <=> 2 NADP+ + 2 H2O + Methaneselenol (R09372, EC 1.8.1.9). Catalysed by thioredoxin reductase (NADPH): trxB.
